Organism: Spirodela polyrhiza
Source: PlantRegMap
Method: promoter scan with the factor's binding motif, no further support

Genes with the motif in their promoter (615):
Spipo0G0003000, Spipo0G0003200, Spipo0G0004600, Spipo0G0020700, Spipo0G0021100, Spipo0G0021800, Spipo0G0026100, Spipo0G0030300, Spipo0G0031300, Spipo0G0044000, Spipo0G0044100, Spipo0G0046000, Spipo0G0046100, Spipo0G0063800, Spipo0G0067000, Spipo0G0070800, Spipo0G0081500, Spipo0G0082000, Spipo0G0082700, Spipo0G0085400, Spipo0G0085800, Spipo0G0087500, Spipo0G0092200, Spipo0G0097200, Spipo0G0099100,
Spipo0G0102300, Spipo0G0103400, Spipo0G0107600, Spipo0G0107900, Spipo0G0115600, Spipo0G0117500, Spipo0G0117700, Spipo0G0122800, Spipo0G0128500, Spipo0G0129900, Spipo0G0142300, Spipo0G0149000, Spipo0G0150400, Spipo0G0155100, Spipo0G0157200, Spipo0G0162200, Spipo0G0173700, Spipo0G0179200, Spipo0G0181400, Spipo0G0184600, Spipo10G0001500, Spipo10G0007400, Spipo10G0009300, Spipo10G0013400, Spipo10G0015000,
Spipo10G0017900, Spipo10G0018200, Spipo10G0025300, Spipo10G0029400, Spipo10G0029800, Spipo10G0030800, Spipo10G0030900, Spipo10G0031400, Spipo10G0034100, Spipo10G0035500, Spipo10G0045600, Spipo10G0048100, Spipo10G0049200, Spipo10G0051200, Spipo10G0051400, Spipo10G0053600, Spipo10G0054600, Spipo10G0056900, Spipo11G0020800, Spipo11G0043200, Spipo11G0043500, Spipo11G0043700, Spipo11G0048800, Spipo11G0054600, Spipo12G0015800,
Spipo12G0021900, Spipo12G0022800, Spipo12G0024600, Spipo12G0024700, Spipo12G0026400, Spipo12G0031700, Spipo12G0037100, Spipo12G0037200, Spipo12G0039900, Spipo12G0049800, Spipo12G0049900, Spipo12G0050200, Spipo12G0051000, Spipo12G0055700, Spipo12G0060600, Spipo12G0060800, Spipo12G0061900, Spipo12G0063600, Spipo13G0003100, Spipo13G0005000, Spipo13G0010100, Spipo13G0013700, Spipo13G0014200, Spipo13G0014300, Spipo13G0015100,
Spipo13G0020200, Spipo13G0020600, Spipo13G0021600, Spipo13G0027000, Spipo13G0029400, Spipo13G0029500, Spipo13G0029900, Spipo13G0030800, Spipo13G0031200, Spipo13G0034300, Spipo13G0037300, Spipo13G0045400, Spipo13G0049700, Spipo13G0050800, Spipo13G0051500, Spipo13G0052100, Spipo13G0055900, Spipo14G0000300, Spipo14G0004200, Spipo14G0010500, Spipo14G0013900, Spipo14G0015500, Spipo14G0016300, Spipo14G0018500, Spipo14G0018600,
Spipo14G0020300, Spipo14G0021800, Spipo14G0025300, Spipo14G0030200, Spipo14G0039900, Spipo14G0040600, Spipo14G0044800, Spipo14G0045100, Spipo14G0045200, Spipo14G0045300, Spipo14G0045400, Spipo14G0045700, Spipo14G0048200, Spipo14G0048700, Spipo14G0051000, Spipo14G0053800, Spipo14G0054200, Spipo14G0055100, Spipo14G0055300, Spipo14G0055400, Spipo15G0001400, Spipo15G0001800, Spipo15G0001900, Spipo15G0005900, Spipo15G0006400,
Spipo15G0017900, Spipo15G0018100, Spipo15G0018800, Spipo15G0019600, Spipo15G0019800, Spipo15G0020000, Spipo15G0020700, Spipo15G0021600, Spipo15G0025100, Spipo15G0031900, Spipo15G0041800, Spipo15G0042800, Spipo16G0000100, Spipo16G0000800, Spipo16G0003300, Spipo16G0006100, Spipo16G0011300, Spipo16G0014000, Spipo16G0014400, Spipo16G0016800, Spipo16G0020600, Spipo16G0022300, Spipo16G0024900, Spipo16G0025000, Spipo16G0030500,
Spipo16G0031800, Spipo16G0033900, Spipo16G0034400, Spipo16G0036200, Spipo16G0036800, Spipo16G0042200, Spipo16G0044100, Spipo16G0046400, Spipo16G0047900, Spipo16G0049100, Spipo17G0000700, Spipo17G0003900, Spipo17G0004800, Spipo17G0012500, Spipo17G0015200, Spipo17G0016900, Spipo17G0022800, Spipo17G0027900, Spipo17G0029400, Spipo17G0029600, Spipo17G0031000, Spipo17G0034800, Spipo17G0038900, Spipo17G0041700, Spipo17G0042900,
Spipo17G0046700, Spipo17G0046800, Spipo17G0047200, Spipo17G0048000, Spipo18G0004500, Spipo18G0004800, Spipo18G0005900, Spipo18G0006200, Spipo18G0010400, Spipo18G0011900, Spipo18G0019600, Spipo18G0023200, Spipo18G0024200, Spipo18G0029400, Spipo19G0011500, Spipo19G0011700, Spipo19G0013500, Spipo19G0020400, Spipo19G0020500, Spipo19G0020700, Spipo19G0021600, Spipo19G0021700, Spipo19G0022000, Spipo19G0023400, Spipo19G0030400,
Spipo19G0032100, Spipo1G0002300, Spipo1G0002400, Spipo1G0004600, Spipo1G0004700, Spipo1G0005400, Spipo1G0010500, Spipo1G0010700, Spipo1G0017000, Spipo1G0018700, Spipo1G0031800, Spipo1G0037700, Spipo1G0039600, Spipo1G0052200, Spipo1G0052300, Spipo1G0055800, Spipo1G0057200, Spipo1G0061800, Spipo1G0065800, Spipo1G0065900, Spipo1G0066500, Spipo1G0066600, Spipo1G0066700, Spipo1G0073200, Spipo1G0086100,
Spipo1G0088100, Spipo1G0090200, Spipo1G0093400, Spipo1G0095700, Spipo1G0103900, Spipo1G0104800, Spipo1G0105100, Spipo1G0105400, Spipo1G0106000, Spipo1G0106600, Spipo1G0112000, Spipo1G0115100, Spipo1G0118600, Spipo1G0121000, Spipo1G0121600, Spipo20G0006300, Spipo20G0007800, Spipo20G0011000, Spipo20G0011500, Spipo20G0011900, Spipo20G0012600, Spipo20G0021200, Spipo20G0021600, Spipo20G0021800, Spipo20G0023300,
Spipo20G0025400, Spipo20G0025500, Spipo20G0026000, Spipo20G0027700, Spipo20G0027800, Spipo20G0028000, Spipo20G0031100, Spipo20G0031400, Spipo20G0034000, Spipo20G0034300, Spipo20G0036600, Spipo21G0004100, Spipo21G0004500, Spipo21G0005000, Spipo21G0010500, Spipo21G0017100, Spipo21G0023900, Spipo21G0026300, Spipo21G0028100, Spipo21G0028200, Spipo21G0028700, Spipo21G0030900, Spipo21G0033700, Spipo21G0039100, Spipo22G0016000,
Spipo22G0021200, Spipo22G0022000, Spipo22G0022200, Spipo22G0023300, Spipo22G0026900, Spipo22G0027800, Spipo22G0029300, Spipo22G0030600, Spipo22G0033800, Spipo22G0034700, Spipo22G0034900, Spipo22G0035100, Spipo22G0035700, Spipo22G0035900, Spipo22G0038200, Spipo23G0002300, Spipo23G0015500, Spipo23G0018200, Spipo23G0019200, Spipo23G0021300, Spipo23G0021700, Spipo23G0024500, Spipo23G0030700, Spipo23G0030800, Spipo23G0031100,
Spipo23G0038600, Spipo23G0042900, Spipo23G0043900, Spipo24G0001800, Spipo24G0002600, Spipo24G0008500, Spipo24G0015000, Spipo24G0015600, Spipo24G0017600, Spipo24G0020500, Spipo24G0022600, Spipo24G0029900, Spipo24G0030000, Spipo24G0030300, Spipo25G0000800, Spipo25G0002100, Spipo26G0004100, Spipo26G0004200, Spipo26G0005200, Spipo26G0008700, Spipo27G0000200, Spipo27G0001800, Spipo27G0010900, Spipo27G0018600, Spipo28G0002200,
Spipo28G0004700, Spipo28G0006300, Spipo28G0010100, Spipo28G0011300, Spipo28G0012500, Spipo28G0014300, Spipo28G0016700, Spipo28G0017100, Spipo28G0019600, Spipo28G0023000, Spipo29G0007000, Spipo29G0009500, Spipo29G0010500, Spipo29G0012200, Spipo29G0015900, Spipo29G0017800, Spipo29G0018300, Spipo29G0018400, Spipo29G0021000, Spipo29G0023000, Spipo29G0023200, Spipo29G0024200, Spipo29G0026600, Spipo29G0026700, Spipo29G0027600,
Spipo29G0029100, Spipo2G0010100, Spipo2G0013300, Spipo2G0015700, Spipo2G0022000, Spipo2G0022900, Spipo2G0023000, Spipo2G0025100, Spipo2G0027500, Spipo2G0030800, Spipo2G0033300, Spipo2G0035000, Spipo2G0035100, Spipo2G0037100, Spipo2G0037200, Spipo2G0038500, Spipo2G0044900, Spipo2G0049500, Spipo2G0051900, Spipo2G0055600, Spipo2G0058400, Spipo2G0060600, Spipo2G0065400, Spipo2G0065500, Spipo2G0067300,
Spipo2G0072900, Spipo2G0077400, Spipo2G0088000, Spipo2G0092300, Spipo2G0092900, Spipo2G0095600, Spipo2G0100300, Spipo2G0100400, Spipo2G0112100, Spipo2G0114700, Spipo2G0115400, Spipo2G0120900, Spipo30G0000500, Spipo30G0001100, Spipo30G0002300, Spipo30G0002700, Spipo30G0005100, Spipo30G0006600, Spipo30G0006800, Spipo30G0011300, Spipo30G0011800, Spipo30G0012000, Spipo30G0012600, Spipo31G0000200, Spipo31G0008400,
Spipo31G0008700, Spipo31G0009500, Spipo31G0013300, Spipo32G0000200, Spipo32G0008200, Spipo32G0012200, Spipo32G0012500, Spipo3G0002500, Spipo3G0005000, Spipo3G0005400, Spipo3G0008200, Spipo3G0011000, Spipo3G0022900, Spipo3G0026600, Spipo3G0026700, Spipo3G0028700, Spipo3G0031300, Spipo3G0035000, Spipo3G0041300, Spipo3G0041700, Spipo3G0043300, Spipo3G0044100, Spipo3G0049100, Spipo3G0052400, Spipo3G0058000,
Spipo3G0058400, Spipo3G0066300, Spipo3G0069900, Spipo3G0070300, Spipo3G0073000, Spipo3G0075900, Spipo3G0076500, Spipo3G0080100, Spipo3G0080500, Spipo3G0081000, Spipo3G0085000, Spipo3G0095100, Spipo3G0099300, Spipo3G0099600, Spipo3G0112100, Spipo4G0000400, Spipo4G0001300, Spipo4G0002200, Spipo4G0004300, Spipo4G0014400, Spipo4G0018800, Spipo4G0026100, Spipo4G0030300, Spipo4G0031800, Spipo4G0037200,
Spipo4G0040700, Spipo4G0041800, Spipo4G0048000, Spipo4G0050500, Spipo4G0050900, Spipo4G0051700, Spipo4G0053300, Spipo4G0058300, Spipo4G0058700, Spipo4G0074000, Spipo4G0077700, Spipo4G0080300, Spipo4G0082500, Spipo4G0085500, Spipo4G0089500, Spipo4G0092900, Spipo4G0093200, Spipo4G0093700, Spipo4G0096000, Spipo4G0107700, Spipo4G0116100, Spipo4G0116200, Spipo4G0116400, Spipo5G0002500, Spipo5G0002700,
Spipo5G0005400, Spipo5G0007100, Spipo5G0008300, Spipo5G0008600, Spipo5G0017900, Spipo5G0018500, Spipo5G0024100, Spipo5G0029200, Spipo5G0032200, Spipo5G0032500, Spipo5G0038200, Spipo5G0038400, Spipo5G0041100, Spipo5G0046200, Spipo5G0046300, Spipo5G0050900, Spipo5G0056300, Spipo5G0057500, Spipo5G0067100, Spipo5G0068300, Spipo5G0070900, Spipo6G0012600, Spipo6G0017000, Spipo6G0019400, Spipo6G0025400,
Spipo6G0027300, Spipo6G0027800, Spipo6G0031500, Spipo6G0032100, Spipo6G0034300, Spipo6G0042400, Spipo6G0042600, Spipo6G0042900, Spipo6G0049700, Spipo6G0054100, Spipo6G0057300, Spipo6G0062200, Spipo6G0067200, Spipo6G0067900, Spipo6G0068000, Spipo6G0069000, Spipo7G0005500, Spipo7G0006000, Spipo7G0006100, Spipo7G0006400, Spipo7G0009600, Spipo7G0010300, Spipo7G0010700, Spipo7G0017000, Spipo7G0017300,
Spipo7G0019000, Spipo7G0033100, Spipo7G0033400, Spipo7G0033500, Spipo7G0035700, Spipo7G0038500, Spipo7G0048500, Spipo7G0050000, Spipo7G0052500, Spipo7G0060200, Spipo7G0065500, Spipo7G0067100, Spipo7G0068800, Spipo8G0003900, Spipo8G0005500, Spipo8G0009000, Spipo8G0012900, Spipo8G0021800, Spipo8G0024400, Spipo8G0026800, Spipo8G0027600, Spipo8G0027700, Spipo8G0031600, Spipo8G0034600, Spipo8G0036400,
Spipo8G0039000, Spipo8G0045100, Spipo8G0046000, Spipo8G0048900, Spipo8G0049000, Spipo8G0050500, Spipo8G0053400, Spipo8G0058200, Spipo8G0059800, Spipo8G0065300, Spipo8G0067000, Spipo9G0000300, Spipo9G0002100, Spipo9G0002200, Spipo9G0002800, Spipo9G0003100, Spipo9G0010500, Spipo9G0012600, Spipo9G0019100, Spipo9G0022400, Spipo9G0025300, Spipo9G0027400, Spipo9G0028700, Spipo9G0030300, Spipo9G0034100,
Spipo9G0036900, Spipo9G0039400, Spipo9G0040500, Spipo9G0041000, Spipo9G0041300, Spipo9G0044700, Spipo9G0048400, Spipo9G0048500, Spipo9G0049800, Spipo9G0052700, Spipo9G0054100, Spipo9G0059900, Spipo9G0060000, Spipo9G0062500, Spipo9G0067300

Regulon: Spipo26G0011000 targets
